FMN biosynthesis in Sulfurimonas marina

Class: Cofactor biosynthesis. Proteins placed by automatic annotation (unreviewed entries).

Sub-pathway: FMN from riboflavin (ATP route)
Step 1 of 1: riboflavin kinase (EC 2.7.1.26); FAD synthase (EC 2.7.7.2). Genes: FJR03_03940 (A0A7M1AU80)
  riboflavin + ATP = FMN + ADP + H(+) [RHEA:14357]
  FMN + ATP + H(+) = FAD + diphosphate [RHEA:17237]
